Glycogen biosynthesis in Wylensekiella montiformis

Class: Glycan biosynthesis. Proteins placed by automatic annotation (unreviewed entries).

Member: glucose-1-phosphate adenylyltransferase (EC 2.7.7.27). Genes: glgC (FYJ78_02285, A0A6I2UXS1)
  alpha-D-glucose 1-phosphate + ATP + H(+) = ADP-alpha-D-glucose + diphosphate [RHEA:12120]
Member: starch synthase (EC 2.4.1.21). Genes: glgA (FYJ78_02265, A0A6I2UP86)
  [(1->4)-alpha-D-glucosyl](n) + ADP-alpha-D-glucose = [(1->4)-alpha-D-glucosyl](n+1) + ADP + H(+) [RHEA:18189]
Other members. Genes: glgB (FYJ78_02270, A0A6I2UUS4)
